D-ribose degradation in Massarina eburnea CBS 473.64

Class: Carbohydrate metabolism. Proteins placed by automatic annotation (unreviewed entries).

Sub-pathway: D-ribose 5-phosphate from beta-D-ribopyranose
Step 2 of 2: ribokinase (EC 2.7.1.15). Genes: P280DRAFT_464958 (A0A6A6SHF7)
  D-ribose + ATP = D-ribose 5-phosphate + ADP + H(+) [RHEA:13697]
